One subsystem of Aeromonas_bestiarum_S14_bc14__testmultiplegenomes_RAST_fbamodel_SEED_model (TheMEMOLab/SalmonMicrobialGenomeAtlas_SMGA), a genome-scale metabolic model of Aeromonas bestiarum: 21 reactions and 20 genes.
The model file names no subsystems; reactions are grouped by the subsystem or pathway that their identifiers have in BiGG, VMH, KEGG or MetaCyc, so a group may be only a fragment of its pathway.

1. acetyl CoA L serine O acetyltransferase, EC 2.3.1.30
   Acetyl-CoA + L-Serine => CoA + O-Acetyl-L-serine  (cytosol_0)
   Genes: Aeromonas_bestiarum_S14_bc14__testmultiplegenomes.RAST.CDS.690

2. O3 acetyl L serine hydrogen sulfide 2 amino 2 carboxyethyltransferase, EC 2.5.1.47, 2.5.1.65
   H2S + O-Acetyl-L-serine => Acetate + L-Cysteine  (cytosol_0)
   Genes: Aeromonas_bestiarum_S14_bc14__testmultiplegenomes.RAST.CDS.2156 or Aeromonas_bestiarum_S14_bc14__testmultiplegenomes.RAST.CDS.3768

3. O-Acetyl-L-homoserine succinate-lyase (adding cysteine), EC 2.5.1.48
   L-Cysteine + O-Acetyl-L-homoserine <=> Acetate + H+ + Cystathionine  (cytosol_0)
   Genes: Aeromonas_bestiarum_S14_bc14__testmultiplegenomes.RAST.CDS.1099

4. O3-Acetyl-L-serine acetate-lyase (adding hydrogen sulfide), EC 2.5.1.47, 2.5.1.48
   H2S2O3 + O-Acetyl-L-serine <=> Acetate + H+ + S-sulfocysteine  (cytosol_0)
   Genes: Aeromonas_bestiarum_S14_bc14__testmultiplegenomes.RAST.CDS.2156

5. RXN-721
   L-Cysteine + O-Acetyl-L-homoserine <=> Acetate + H+ + (2R)-2-azaniumyl-4-{[(2R)-2-azaniumyl-2-carboxylatoethyl]sulfanyl}butanoate  (cytosol_0)
   Genes: Aeromonas_bestiarum_S14_bc14__testmultiplegenomes.RAST.CDS.1099

6. O Succinyl L homoserine succinate lyase adding cysteine, EC 2.5.1.48, 4.2.99.9
   L-Cysteine + O-Succinyl-L-homoserine <=> Succinate + H+ + (2R)-2-azaniumyl-4-{[(2R)-2-azaniumyl-2-carboxylatoethyl]sulfanyl}butanoate  (cytosol_0)
   Genes: Aeromonas_bestiarum_S14_bc14__testmultiplegenomes.RAST.CDS.1099 or Aeromonas_bestiarum_S14_bc14__testmultiplegenomes.RAST.CDS.1008

7. L-Cysteine:2-oxoglutarate aminotransferase, EC 2.6.1.1, 2.6.1.3
   2-Oxoglutarate + L-Cysteine <=> L-Glutamate + Mercaptopyruvate  (cytosol_0)
   Genes: Aeromonas_bestiarum_S14_bc14__testmultiplegenomes.RAST.CDS.3506 or Aeromonas_bestiarum_S14_bc14__testmultiplegenomes.RAST.CDS.4347 or Aeromonas_bestiarum_S14_bc14__testmultiplegenomes.RAST.CDS.1108

8. S-Adenosyl-L-homocysteine homocysteinylribohydrolase, EC 3.2.2.9
   H2O + S-Adenosyl-homocysteine <=> Adenine + S-Ribosylhomocysteine  (cytosol_0)
   Genes: Aeromonas_bestiarum_S14_bc14__testmultiplegenomes.RAST.CDS.2396

9. Methylthioadenosine methylthioribohydrolase, EC 3.2.2.16, 3.2.2.9
   H2O + 5-Methylthioadenosine <=> Adenine + 5-Methylthio-D-ribose  (cytosol_0)
   Genes: Aeromonas_bestiarum_S14_bc14__testmultiplegenomes.RAST.CDS.2396 and Aeromonas_bestiarum_S14_bc14__testmultiplegenomes.RAST.CDS.2396

10. O acetyl L homoserine hydrogen sulfide S 3 amino 3 carboxypropyltransferase, EC 2.5.1.49, 4.2.99.10
   H2S + O-Acetyl-L-homoserine => Acetate + Homocysteine  (cytosol_0)
   Genes: Aeromonas_bestiarum_S14_bc14__testmultiplegenomes.RAST.CDS.1008

11. 5 Methyltetrahydropteroyltri L glutamate L homocysteine S methyltransferase, EC 2.1.1.14
   Homocysteine + 5-Methyltetrahydropteroyltri-L-glutamate <=> L-Methionine + Tetrahydropteroyltri-L-glutamate  (cytosol_0)
   Genes: Aeromonas_bestiarum_S14_bc14__testmultiplegenomes.RAST.CDS.3071

12. ATP L methionine S adenosyltransferase, EC 2.5.1.6
   H2O + ATP + L-Methionine => Phosphate + PPi + S-Adenosyl-L-methionine + H+  (cytosol_0)
   Genes: Aeromonas_bestiarum_S14_bc14__testmultiplegenomes.RAST.CDS.3858

13. L-methionine:oxidized-thioredoxin S-oxidoreductase, EC 1.8.4.13, 1.8.4.14
   H2O + L-Methionine + trdox <=> L-Methionine S-oxide + trdrd  (cytosol_0)
   Genes: (Aeromonas_bestiarum_S14_bc14__testmultiplegenomes.RAST.CDS.3228 or Aeromonas_bestiarum_S14_bc14__testmultiplegenomes.RAST.CDS.2201) or Aeromonas_bestiarum_S14_bc14__testmultiplegenomes.RAST.CDS.2887

14. O acetyl L homoserine acetate lyase L homocysteine forming
   H2S2O3 + O-Acetyl-L-homoserine + trdrd => Acetate + H+ + Sulfite + Homocysteine + trdox  (cytosol_0)
   Genes: Aeromonas_bestiarum_S14_bc14__testmultiplegenomes.RAST.CDS.1008

15. 5-Methyltetrahydrofolate:L-homocysteine S-methyltransferase, EC 2.1.1.13
   Homocysteine + 5-Methyltetrahydrofolate <=> L-Methionine + Tetrahydrofolate  (cytosol_0)
   Genes: Aeromonas_bestiarum_S14_bc14__testmultiplegenomes.RAST.CDS.929

16. L methionine methanethiol lyase deaminating2 oxobutanoate forming, EC 4.4.1.11
   H2O + L-Methionine <=> NH3 + 2-Oxobutyrate + MTTL  (cytosol_0)
   Genes: Aeromonas_bestiarum_S14_bc14__testmultiplegenomes.RAST.CDS.3080

17. S-Adenosyl-L-homocysteine hydrolase, EC 3.3.1.1
   H2O + S-Adenosyl-homocysteine <=> Homocysteine + Adenosine  (cytosol_0)
   Genes: Aeromonas_bestiarum_S14_bc14__testmultiplegenomes.RAST.CDS.2268

18. S-Adenosylmethioninamine:putrescine 3-aminopropyltransferase, EC 2.5.1.16
   Putrescine + S-Adenosylmethioninamine => H+ + 5-Methylthioadenosine + Spermidine  (cytosol_0)
   Genes: Aeromonas_bestiarum_S14_bc14__testmultiplegenomes.RAST.CDS.3386 or Aeromonas_bestiarum_S14_bc14__testmultiplegenomes.RAST.CDS.775

19. Succinyl-CoA:L-homoserine O-succinyltransferase, EC 2.3.1.46
   Succinyl-CoA + L-Homoserine => CoA + O-Succinyl-L-homoserine  (cytosol_0)
   Genes: Aeromonas_bestiarum_S14_bc14__testmultiplegenomes.RAST.CDS.990

20. O4 succinyl L homoserine hydrogen sulfide S 3 amino 3 carboxypropyltransferase, EC 2.5.1.-, 2.5.1.48
   H2S + O-Succinyl-L-homoserine => Succinate + Homocysteine  (cytosol_0)
   Genes: Aeromonas_bestiarum_S14_bc14__testmultiplegenomes.RAST.CDS.1099 or Aeromonas_bestiarum_S14_bc14__testmultiplegenomes.RAST.CDS.1008

21. O Succinyl L homoserine succinate lyase deaminating 2 oxobutanoate forming, EC 2.5.1.48, 4.3.1.-
   H2O + O-Succinyl-L-homoserine => NH3 + Succinate + H+ + 2-Oxobutyrate  (cytosol_0)
   Genes: Aeromonas_bestiarum_S14_bc14__testmultiplegenomes.RAST.CDS.1099

Subsystem: Cysteine and methionine metabolism